CDH1
Organism: Sus scrofa

Receptors in cell-cell communication lists:
CDH1: listed by ConnectomeDB2025; inferred from the human pair; PMID 17392517
FGFR1: listed by ConnectomeDB2025; inferred from the human pair; PMID 26420260
ITGA2: listed by ConnectomeDB2025; inferred from the human pair; PMID 12392763
ITGAE: listed by ConnectomeDB2025; inferred from the human pair; PMID 12434297, 7969453, 9233649, 9425167
ITGB1 (Integrin beta-1): listed by ConnectomeDB2025; inferred from the human pair; PMID 12392763
ITGB7: listed by ConnectomeDB2025; inferred from the human pair; PMID 9425167
KLRG1: listed by ConnectomeDB2025; inferred from the human pair; PMID 16461340, 19604491
PTPRJ: listed by ConnectomeDB2025; inferred from the human pair; PMID 28926625